Clusters of the STRING functional association network
Organism: Azoarcus sp. CIB

Phasin protein, and Acyltransferase activity: AKU11997.1 (Phasin family protein); AKU12952.1 (Polyhydroxyalkanoate synthesis repressor PhaR); AKU13020.1 (Hypothetical protein); AKU13434.1 (Hypothetical protein); AKU14530.1 (Granule-associated protein)
Mixed, incl. Eco57I restriction-modification methylase, and Large family of predicted nucleotide-binding domains: AKU11936.1 (Transcriptional regulator, TetR family); AKU12968.1 (Hypothetical protein); AKU13736.1 (Putative toxin-antitoxin system toxin component, PIN family); AKU13737.1 (Hypothetical protein); AKU14264.1 (N6-adenine-specific DNA methyltransferase, N12 class)
Mostly uncharacterized, incl. Helix-turn-helix, and Response to peptide: AKU10233.1 (Hypothetical protein); AKU10778.1 (Hypothetical protein); AKU11663.1 (Hypothetical protein); AKU11665.1 (Hypothetical protein); AKU11666.1 (Hypothetical protein); AKU11667.1 (Hypothetical protein); AKU11668.1 (Lysine exporter protein); AKU11761.1 (Hypothetical protein); AKU11771.1 (Hypothetical protein); AKU11844.1 (Hypothetical protein); AKU12490.1 (Hypothetical protein); AKU12650.1 (ZipA-like protein); AKU13216.1 (Hypothetical protein); AKU13444.1 (Hypothetical protein); AKU13664.1 (Hypothetical protein); AKU13671.1 (Hypothetical protein); AKU13880.1 (Hypothetical protein); AKU14037.1 (Hypothetical protein)
Mostly uncharacterized, incl. Helix-turn-helix, and Response to peptide: AKU10233.1 (Hypothetical protein); AKU10778.1 (Hypothetical protein); AKU11761.1 (Hypothetical protein); AKU11844.1 (Hypothetical protein); AKU12490.1 (Hypothetical protein); AKU12650.1 (ZipA-like protein); AKU13216.1 (Hypothetical protein); AKU13444.1 (Hypothetical protein); AKU13671.1 (Hypothetical protein); AKU13880.1 (Hypothetical protein); AKU14037.1 (Hypothetical protein)
Mixed, incl. Helix-turn-helix, and PilZ domain: AKU10233.1 (Hypothetical protein); AKU10778.1 (Hypothetical protein); AKU13216.1 (Hypothetical protein); AKU13444.1 (Hypothetical protein); AKU13880.1 (Hypothetical protein); AKU14037.1 (Hypothetical protein)
Mixed, incl. LysE type translocator, and ATP-dependent activity: AKU11663.1 (Hypothetical protein); AKU11665.1 (Hypothetical protein); AKU11666.1 (Hypothetical protein); AKU11667.1 (Hypothetical protein); AKU11668.1 (Lysine exporter protein)
Mixed, incl. Tetratricopeptide repeats, and Heme metabolic process: AKU10698.1 (uroporphyrin-III C-methyltransferase); AKU10699.1 (Protein porphyrin biosynthesis); AKU13502.1 (Hypothetical protein); AKU13503.1 (Protein polB); lapB (Hypothetical protein); AKU13507.1 (Hypothetical protein)
Mixed, incl. PLD-like domain, and Gated channel activity: AKU10044.1 (Proline-rich region); AKU10045.1 (Hypothetical protein); AKU11064.1 (Hypothetical protein); AKU11939.1 (Putative lipoprotein); AKU13447.1 (Hypothetical protein); AKU13448.1 (Endonuclease); AKU13449.1 (Fmu (Sun) domain-containing protein); AKU13450.1 (Hypothetical protein)
Mixed, incl. Activator, and Lipopolysaccharide binding: AKU10468.1 (Thiol:disulfide interchange protein); AKU11922.1 (Major facilitator superfamily MFS_1); AKU12141.1 (Hypothetical protein); flhC (Transcriptional activator); flhD (Flagellar transcriptional activator); lptE (Lipoprotein B precursor); AKU13600.1 (Hypothetical protein)
Mixed, incl. Uncharacterized conserved protein (DUF2249), and Mismatch base pair DNA N-glycosylase activity: AKU10220.1 (Hypothetical protein); AKU10459.1 (Flavoprotein); AKU10460.1 (T/U mismatch-specific DNA glycosylase); AKU10461.1 (Hypothetical protein); AKU12986.1 (Hypothetical protein); AKU12987.1 (Invasion gene expression up-regulator); AKU12988.1 (Hypothetical protein)
Mixed, incl. RDD family, and Sigma-70, region 4: AKU11557.1 (Hypothetical protein); AKU13414.1 (Transmembrane protein); AKU13415.1 (Hypothetical protein); AKU13416.1 (Hypothetical protein); AKU13417.1 (RNA polymerase factor sigma-70)
Mixed, incl. Putative regulatory protein, and Sulfate assimilation: AKU13526.1 (Hypothetical protein); AKU13527.1 (Nucleotide-utilizing enzyme related to molybdopterin-biosynthesis enzy); AKU13528.1 (Hypothetical protein); AKU13530.1 (Hypothetical protein); AKU13535.1 (Hypothetical protein); AKU13536.1 (Hypothetical protein); AKU13539.1 (Guanyl-specific ribonuclease Sa); AKU13540.1 (Hypothetical protein)
Mixed, incl. Cyclic-guanylate-specific phosphodiesterase activity, and cyclic-di-GMP binding: AKU12863.1 (Hypothetical protein); AKU12865.1 (Hypothetical protein); AKU12867.1 (Alpha/beta hydrolase fold); AKU12868.1 (Integral membrane protein); AKU12869.1 (Hypothetical protein); AKU13618.1 (Signal transduction protein); AKU13793.1 (N-6 adenine-specific DNA methylase); AKU13795.1 (NAD-dependent epimerase/dehydratase); AKU13797.1 (Putative regulator protein); AKU13813.1 (Lysine exporter protein); AKU13814.1 (Hypothetical protein); AKU13815.1 (Hypothetical protein); AKU13816.1 (Hypothetical protein); AKU13817.1 (Hypothetical protein); AKU13819.1 (Hypothetical protein); lgt (Prolipoprotein diacylglyceryl transferase); AKU13823.1 (Hypothetical protein); AKU13824.1 (Hypothetical protein)
cyclic-di-GMP binding, and Serine aminopeptidase, S33: AKU12863.1 (Hypothetical protein); AKU12865.1 (Hypothetical protein); AKU12867.1 (Alpha/beta hydrolase fold); AKU12868.1 (Integral membrane protein); AKU12869.1 (Hypothetical protein)
Mixed, incl. Cyclic-guanylate-specific phosphodiesterase activity, and LysE type translocator: AKU13813.1 (Lysine exporter protein); AKU13814.1 (Hypothetical protein); AKU13815.1 (Hypothetical protein); AKU13816.1 (Hypothetical protein); AKU13817.1 (Hypothetical protein)
Mostly uncharacterized, incl. Peptidoglycan biosynthesis, and Magnesium ion transport: AKU10780.1 (Glutaredoxin); AKU10781.1 (Hypothetical protein); AKU10782.1 (Transcriptional regulator, ArsR family); AKU10784.1 (M23 family peptidase); AKU10785.1 (Carboxy-terminal processing protease); AKU10786.1 (Hypothetical protein); AKU13759.1 (Hypothetical protein); AKU13762.1 (Hypothetical protein); AKU13763.1 (Hypothetical protein); uppP (Undecaprenyl pyrophosphate phosphatase); AKU13765.1 (Esterase); AKU13766.1 (Methyltransferase); AKU13767.1 (DMT superfamily transporter); AKU13768.1 (Exoribonuclease II); mtgA (Monofunctional biosynthetic peptidoglycan transglycosylase); AKU13772.1 (Magnesium transporter)
Mixed, incl. This domain is the catalytic domain of ribonuclease II.PUBMED:16806266, and Antibiotic resistance: uppP (Undecaprenyl pyrophosphate phosphatase); AKU13765.1 (Esterase); AKU13766.1 (Methyltransferase); AKU13767.1 (DMT superfamily transporter); AKU13768.1 (Exoribonuclease II); mtgA (Monofunctional biosynthetic peptidoglycan transglycosylase)
Mixed, incl. Helix_turn_helix, Arsenical Resistance Operon Repressor, and Glutaredoxin: AKU10780.1 (Glutaredoxin); AKU10781.1 (Hypothetical protein); AKU10782.1 (Transcriptional regulator, ArsR family); AKU10784.1 (M23 family peptidase); AKU10785.1 (Carboxy-terminal processing protease); AKU10786.1 (Hypothetical protein)
Putative zinc- or iron-chelating domain, and Putative methyltransferase: AKU12819.1 (Ferredoxin protein); AKU12820.1 (Hypothetical protein); AKU12821.1 (Hypothetical protein); AKU12822.1 (S-adenosylmethionine-dependent tRNA (guanine-N(7)-)-methyltransferase); dusC (Hypothetical protein)
Mostly uncharacterized, incl. Translation release factor activity, codon specific, and Transglycosylase: AKU10271.1 (Divalent cation tolerance protein); AKU10272.1 (Hypothetical protein); AKU10273.1 (Hypothetical protein); AKU13849.1 (Branched-chain amino acid ABC transporter); AKU13850.1 (AzlC family protein); AKU13851.1 (Putative cytochrome c); AKU13852.1 (Hypothetical protein); AKU13853.1 (Hypothetical protein); AKU14197.1 (Putative cytochrome c4); AKU14199.1 (Transmembrane pair domain-containing protein); AKU14200.1 (Hypothetical protein); AKU14201.1 (Membrane carboxypeptidase); prfC (Peptide chain release factor 3); AKU14203.1 (Hypothetical protein)
Mixed, incl. Neutral amino acid transport, and Cytochrome c: AKU13849.1 (Branched-chain amino acid ABC transporter); AKU13850.1 (AzlC family protein); AKU13851.1 (Putative cytochrome c); AKU13852.1 (Hypothetical protein); AKU13853.1 (Hypothetical protein)
Mixed, incl. Translation release factor activity, codon specific, and Transglycosylase: AKU14197.1 (Putative cytochrome c4); AKU14199.1 (Transmembrane pair domain-containing protein); AKU14200.1 (Hypothetical protein); AKU14201.1 (Membrane carboxypeptidase); prfC (Peptide chain release factor 3); AKU14203.1 (Hypothetical protein)
Motif C-terminal to PAS motifs (likely to contribute to PAS structural domain), and Putative diguanylate phosphodiesterase: AKU09920.1 (Hypothetical protein); AKU09923.1 (Two component sensor); AKU09924.1 (Putative two-component response regulator); AKU09925.1 (Diguanylate cyclase/phosphodiesterase with PAS/PAC sensor); AKU10031.1 (PAS domain S-box); AKU10216.1 (Hypothetical protein); AKU10221.1 (Hypothetical protein); AKU10228.1 (Functional role page for TorCAD operon transcriptional regulatory prot); AKU10229.1 (Hpt sensor hybrid histidine kinase); AKU10234.1 (PAS domain S-box/diguanylate cyclase (GGDEF) domain-containing protein); AKU10274.1 (PAS/PAC sensor signal transduction histidine kinase); AKU10518.1 (PAS/PAC sensor hybrid histidine kinase); AKU10597.1 (Putative hybrid sensor and regulator); AKU10672.1 (Diguanylate cyclase/phosphodiesterase); AKU10745.1 (Hypothetical protein); AKU10748.1 (Hypothetical protein); AKU10764.1 (Hypothetical protein); AKU10930.1 (Hypothetical protein); AKU10943.1 (PAS/PAC sensor-containing diguanylate cyclase); AKU11202.1 (Hypothetical protein); AKU11211.1 (Hypothetical protein); AKU11477.1 (Sensory transduction histidine kinase); AKU11478.1 (Response regulator); AKU11788.1 (Histidine kinase); AKU11816.1 (Hypothetical protein); AKU11945.1 (Diguanylate cyclase/phosphodiesterase with PAS/PAC sensor(s)); AKU11984.1 (Diguanylate cyclase); AKU12063.1 (Two-component system sensor-response regulator hybrid protein); AKU12065.1 (Hypothetical protein); AKU12144.1 (Response regulator receiver modulated diguanylate cyclase/phosphodiest); AKU12182.1 (Hypothetical protein); AKU12192.1 (Diguanylate cyclase/phosphodiesterase with PAS/PAC sensor(s)); AKU12233.1 (Response regulator receiver modulated PAS/PAC sensor); AKU12240.1 (Complex sensory protein); AKU12243.1 (Hypothetical protein); AKU12244.1 (Response regulator receiver modulated diguanylate cyclase/phosphodiest); AKU12489.1 (Response regulator receiver); AKU12533.1 (Sensor histidine kinase); AKU12542.1 (Diguanylate cyclase/phosphodiesterase); AKU12590.1 (Diguanylate cyclase/phosphodiesterase with PAS/PAC sensor); AKU12597.1 (Putative signaling protein); AKU12598.1 (Polar differentiation response regulator); AKU12599.1 (PAS/PAC sensor signal transduction histidine kinase); AKU12613.1 (Metal dependent phosphohydrolase/3,5-cyclic-nucleotide phosphodiestera); AKU12634.1 (Putative histidine kinase); AKU12635.1 (Response regulator receiver modulated diguanylate cyclase/phosphodiest); AKU12657.1 (Response regulator receiver protein); AKU12839.1 (Hypothetical protein); AKU13060.1 (Response regulator); AKU13219.1 (Hypothetical protein); AKU13615.1 (Hypothetical protein); AKU13667.1 (Hypothetical protein); AKU13822.1 (Hypothetical protein); AKU13971.1 (Phospholipase A2 family protein); AKU13975.1 (PAS/PAC sensor hybrid histidine kinase); AKU13976.1 (DNA-binding response regulator); AKU14140.1 (Response regulator receiver modulated diguanylate cyclase/phosphodiest); tol (Tol)
Diguanylate cyclase, and Histidine Phosphotransfer domain: AKU09920.1 (Hypothetical protein); AKU09925.1 (Diguanylate cyclase/phosphodiesterase with PAS/PAC sensor); AKU10031.1 (PAS domain S-box); AKU10216.1 (Hypothetical protein); AKU10221.1 (Hypothetical protein); AKU10234.1 (PAS domain S-box/diguanylate cyclase (GGDEF) domain-containing protein); AKU10274.1 (PAS/PAC sensor signal transduction histidine kinase); AKU10518.1 (PAS/PAC sensor hybrid histidine kinase); AKU10597.1 (Putative hybrid sensor and regulator); AKU10672.1 (Diguanylate cyclase/phosphodiesterase); AKU10745.1 (Hypothetical protein); AKU10748.1 (Hypothetical protein); AKU10764.1 (Hypothetical protein); AKU10930.1 (Hypothetical protein); AKU10943.1 (PAS/PAC sensor-containing diguanylate cyclase); AKU11202.1 (Hypothetical protein); AKU11211.1 (Hypothetical protein); AKU11477.1 (Sensory transduction histidine kinase); AKU11478.1 (Response regulator); AKU11816.1 (Hypothetical protein); AKU11945.1 (Diguanylate cyclase/phosphodiesterase with PAS/PAC sensor(s)); AKU11984.1 (Diguanylate cyclase); AKU12063.1 (Two-component system sensor-response regulator hybrid protein); AKU12065.1 (Hypothetical protein); AKU12144.1 (Response regulator receiver modulated diguanylate cyclase/phosphodiest); AKU12182.1 (Hypothetical protein); AKU12192.1 (Diguanylate cyclase/phosphodiesterase with PAS/PAC sensor(s)); AKU12233.1 (Response regulator receiver modulated PAS/PAC sensor); AKU12240.1 (Complex sensory protein); AKU12244.1 (Response regulator receiver modulated diguanylate cyclase/phosphodiest); AKU12489.1 (Response regulator receiver); AKU12533.1 (Sensor histidine kinase); AKU12542.1 (Diguanylate cyclase/phosphodiesterase); AKU12590.1 (Diguanylate cyclase/phosphodiesterase with PAS/PAC sensor); AKU12613.1 (Metal dependent phosphohydrolase/3,5-cyclic-nucleotide phosphodiestera); AKU13219.1 (Hypothetical protein); AKU13615.1 (Hypothetical protein); AKU13667.1 (Hypothetical protein); AKU13822.1 (Hypothetical protein); AKU14140.1 (Response regulator receiver modulated diguanylate cyclase/phosphodiest); tol (Tol)
Motif C-terminal to PAS motifs (likely to contribute to PAS structural domain), and Putative diguanylate phosphodiesterase: AKU09920.1 (Hypothetical protein); AKU09925.1 (Diguanylate cyclase/phosphodiesterase with PAS/PAC sensor); AKU10031.1 (PAS domain S-box); AKU10216.1 (Hypothetical protein); AKU10221.1 (Hypothetical protein); AKU10234.1 (PAS domain S-box/diguanylate cyclase (GGDEF) domain-containing protein); AKU10274.1 (PAS/PAC sensor signal transduction histidine kinase); AKU10518.1 (PAS/PAC sensor hybrid histidine kinase); AKU10597.1 (Putative hybrid sensor and regulator); AKU10672.1 (Diguanylate cyclase/phosphodiesterase); AKU10745.1 (Hypothetical protein); AKU10748.1 (Hypothetical protein); AKU10764.1 (Hypothetical protein); AKU10943.1 (PAS/PAC sensor-containing diguanylate cyclase); AKU11211.1 (Hypothetical protein); AKU11477.1 (Sensory transduction histidine kinase); AKU11478.1 (Response regulator); AKU11945.1 (Diguanylate cyclase/phosphodiesterase with PAS/PAC sensor(s)); AKU11984.1 (Diguanylate cyclase); AKU12063.1 (Two-component system sensor-response regulator hybrid protein); AKU12065.1 (Hypothetical protein); AKU12144.1 (Response regulator receiver modulated diguanylate cyclase/phosphodiest); AKU12182.1 (Hypothetical protein); AKU12192.1 (Diguanylate cyclase/phosphodiesterase with PAS/PAC sensor(s)); AKU12233.1 (Response regulator receiver modulated PAS/PAC sensor); AKU12240.1 (Complex sensory protein); AKU12244.1 (Response regulator receiver modulated diguanylate cyclase/phosphodiest); AKU12489.1 (Response regulator receiver); AKU12533.1 (Sensor histidine kinase); AKU12542.1 (Diguanylate cyclase/phosphodiesterase); AKU12613.1 (Metal dependent phosphohydrolase/3,5-cyclic-nucleotide phosphodiestera); AKU13219.1 (Hypothetical protein); AKU13615.1 (Hypothetical protein); AKU13667.1 (Hypothetical protein); AKU13822.1 (Hypothetical protein); tol (Tol)
Motif C-terminal to PAS motifs (likely to contribute to PAS structural domain), and Putative diguanylate phosphodiesterase: AKU09920.1 (Hypothetical protein); AKU09925.1 (Diguanylate cyclase/phosphodiesterase with PAS/PAC sensor); AKU10031.1 (PAS domain S-box); AKU10216.1 (Hypothetical protein); AKU10274.1 (PAS/PAC sensor signal transduction histidine kinase); AKU10518.1 (PAS/PAC sensor hybrid histidine kinase); AKU10597.1 (Putative hybrid sensor and regulator); AKU10672.1 (Diguanylate cyclase/phosphodiesterase); AKU10745.1 (Hypothetical protein); AKU10748.1 (Hypothetical protein); AKU10764.1 (Hypothetical protein); AKU11211.1 (Hypothetical protein); AKU11477.1 (Sensory transduction histidine kinase); AKU11478.1 (Response regulator); AKU11984.1 (Diguanylate cyclase); AKU12063.1 (Two-component system sensor-response regulator hybrid protein); AKU12065.1 (Hypothetical protein); AKU12144.1 (Response regulator receiver modulated diguanylate cyclase/phosphodiest); AKU12182.1 (Hypothetical protein); AKU12233.1 (Response regulator receiver modulated PAS/PAC sensor); AKU12240.1 (Complex sensory protein); AKU12244.1 (Response regulator receiver modulated diguanylate cyclase/phosphodiest); AKU12489.1 (Response regulator receiver); AKU12533.1 (Sensor histidine kinase); AKU12542.1 (Diguanylate cyclase/phosphodiesterase); AKU12613.1 (Metal dependent phosphohydrolase/3,5-cyclic-nucleotide phosphodiestera); AKU13219.1 (Hypothetical protein); AKU13615.1 (Hypothetical protein); AKU13667.1 (Hypothetical protein); AKU13822.1 (Hypothetical protein); tol (Tol)
Motif C-terminal to PAS motifs (likely to contribute to PAS structural domain), and Putative diguanylate phosphodiesterase: AKU09925.1 (Diguanylate cyclase/phosphodiesterase with PAS/PAC sensor); AKU10031.1 (PAS domain S-box); AKU10216.1 (Hypothetical protein); AKU10274.1 (PAS/PAC sensor signal transduction histidine kinase); AKU10518.1 (PAS/PAC sensor hybrid histidine kinase); AKU10597.1 (Putative hybrid sensor and regulator); AKU10672.1 (Diguanylate cyclase/phosphodiesterase); AKU10745.1 (Hypothetical protein); AKU10764.1 (Hypothetical protein); AKU11211.1 (Hypothetical protein); AKU11477.1 (Sensory transduction histidine kinase); AKU11478.1 (Response regulator); AKU11984.1 (Diguanylate cyclase); AKU12063.1 (Two-component system sensor-response regulator hybrid protein); AKU12065.1 (Hypothetical protein); AKU12144.1 (Response regulator receiver modulated diguanylate cyclase/phosphodiest); AKU12182.1 (Hypothetical protein); AKU12233.1 (Response regulator receiver modulated PAS/PAC sensor); AKU12240.1 (Complex sensory protein); AKU12244.1 (Response regulator receiver modulated diguanylate cyclase/phosphodiest); AKU12489.1 (Response regulator receiver); AKU12533.1 (Sensor histidine kinase); AKU13615.1 (Hypothetical protein); AKU13667.1 (Hypothetical protein); AKU13822.1 (Hypothetical protein); tol (Tol)
Motif C-terminal to PAS motifs (likely to contribute to PAS structural domain), and Putative diguanylate phosphodiesterase: AKU09925.1 (Diguanylate cyclase/phosphodiesterase with PAS/PAC sensor); AKU10031.1 (PAS domain S-box); AKU10216.1 (Hypothetical protein); AKU10274.1 (PAS/PAC sensor signal transduction histidine kinase); AKU10518.1 (PAS/PAC sensor hybrid histidine kinase); AKU10597.1 (Putative hybrid sensor and regulator); AKU11211.1 (Hypothetical protein); AKU11477.1 (Sensory transduction histidine kinase); AKU11478.1 (Response regulator); AKU11984.1 (Diguanylate cyclase); AKU12063.1 (Two-component system sensor-response regulator hybrid protein); AKU12065.1 (Hypothetical protein); AKU12144.1 (Response regulator receiver modulated diguanylate cyclase/phosphodiest); AKU12182.1 (Hypothetical protein); AKU12233.1 (Response regulator receiver modulated PAS/PAC sensor); AKU12240.1 (Complex sensory protein); AKU12244.1 (Response regulator receiver modulated diguanylate cyclase/phosphodiest); AKU12489.1 (Response regulator receiver); AKU13615.1 (Hypothetical protein); AKU13667.1 (Hypothetical protein); tol (Tol)
Motif C-terminal to PAS motifs (likely to contribute to PAS structural domain): AKU09925.1 (Diguanylate cyclase/phosphodiesterase with PAS/PAC sensor); AKU10031.1 (PAS domain S-box); AKU10274.1 (PAS/PAC sensor signal transduction histidine kinase); AKU10518.1 (PAS/PAC sensor hybrid histidine kinase); AKU10597.1 (Putative hybrid sensor and regulator); AKU11211.1 (Hypothetical protein); AKU11984.1 (Diguanylate cyclase); AKU12063.1 (Two-component system sensor-response regulator hybrid protein); AKU12144.1 (Response regulator receiver modulated diguanylate cyclase/phosphodiest); AKU12182.1 (Hypothetical protein); AKU12233.1 (Response regulator receiver modulated PAS/PAC sensor); AKU12240.1 (Complex sensory protein); AKU12244.1 (Response regulator receiver modulated diguanylate cyclase/phosphodiest); AKU12489.1 (Response regulator receiver); AKU13667.1 (Hypothetical protein); tol (Tol)
Motif C-terminal to PAS motifs (likely to contribute to PAS structural domain): AKU09925.1 (Diguanylate cyclase/phosphodiesterase with PAS/PAC sensor); AKU10031.1 (PAS domain S-box); AKU10518.1 (PAS/PAC sensor hybrid histidine kinase); AKU10597.1 (Putative hybrid sensor and regulator); AKU11211.1 (Hypothetical protein); AKU12063.1 (Two-component system sensor-response regulator hybrid protein); AKU12182.1 (Hypothetical protein); AKU12233.1 (Response regulator receiver modulated PAS/PAC sensor); AKU12240.1 (Complex sensory protein); AKU12244.1 (Response regulator receiver modulated diguanylate cyclase/phosphodiest); AKU13667.1 (Hypothetical protein)
Histidine Phosphotransfer domain, and Cache domain: AKU10031.1 (PAS domain S-box); AKU10597.1 (Putative hybrid sensor and regulator); AKU11211.1 (Hypothetical protein); AKU12063.1 (Two-component system sensor-response regulator hybrid protein); AKU12182.1 (Hypothetical protein); AKU12240.1 (Complex sensory protein)
Mixed, incl. Structural constituent of chromatin, and Nucleotidase activity: AKU10264.1 (DNA-binding protein HU-alpha); ihfA (Integration host factor, alpha subunit); AKU12781.1 (Histone family protein DNA-binding protein); AKU13178.1 (Cold-shock protein); AKU13310.1 (Cold-shock protein); rpoS (RNA polymerase factor sigma-38 subunit); AKU13478.1 (Putative peptidase); pcm (protein-L-isoaspartate(D-aspartate) O-methyltransferase); surE (Stationary phase survival protein); AKU13481.1 (Transcriptional regulator, MerR family); ihfA-2 (Integration host factor subunit alpha); ihfB (Integration host factor, beta subunit); ihfB-2 (Integration host factor beta-subunit (ihf-beta)); AKU14440.1 (Histone-like nucleoid-structuring protein); mscL (Large-conductance mechanosensitive channel)
Bacterial (prokaryotic) histone like domain: ihfA (Integration host factor, alpha subunit); AKU12781.1 (Histone family protein DNA-binding protein); ihfB (Integration host factor, beta subunit); ihfB-2 (Integration host factor beta-subunit (ihf-beta)); AKU14440.1 (Histone-like nucleoid-structuring protein)
Motif C-terminal to PAS motifs (likely to contribute to PAS structural domain), and Transcriptional regulatory protein, C terminal: AKU09923.1 (Two component sensor); AKU09924.1 (Putative two-component response regulator); AKU10228.1 (Functional role page for TorCAD operon transcriptional regulatory prot); AKU10229.1 (Hpt sensor hybrid histidine kinase); AKU11788.1 (Histidine kinase); AKU12243.1 (Hypothetical protein); AKU12597.1 (Putative signaling protein); AKU12598.1 (Polar differentiation response regulator); AKU12599.1 (PAS/PAC sensor signal transduction histidine kinase); AKU12657.1 (Response regulator receiver protein); AKU12839.1 (Hypothetical protein); AKU13975.1 (PAS/PAC sensor hybrid histidine kinase); AKU13976.1 (DNA-binding response regulator)
Motif C-terminal to PAS motifs (likely to contribute to PAS structural domain), and cheY-homologous receiver domain: AKU09923.1 (Two component sensor); AKU09924.1 (Putative two-component response regulator); AKU12243.1 (Hypothetical protein); AKU12597.1 (Putative signaling protein); AKU12598.1 (Polar differentiation response regulator); AKU12599.1 (PAS/PAC sensor signal transduction histidine kinase); AKU12839.1 (Hypothetical protein)
Diguanylate cyclase activity, and Metal dependent phosphohydrolases with conserved HD motif.: AKU09969.1 (Metal dependent phosphohydrolase); AKU10422.1 (Hypothetical protein); AKU11216.1 (Hypothetical protein); AKU12189.1 (Response regulator receiver protein); AKU12862.1 (Hypothetical protein); AKU14532.1 (Putative response regulator receiver modulated diguanylate cyclase/pho)
Two-component regulatory system: AKU09999.1 (Phosphate regulon transcriptional regulatory protein); AKU10000.1 (Sensory transduction histidine kinase of PhoR regulon); AKU10082.1 (Response regulator); AKU10680.1 (Two-component system, OmpR family, response regulator); AKU10681.1 (Two-component system, OmpR family, sensor histidine kinase); AKU11581.1 (Heavy metal sensor signal transduction histidine kinase); AKU11582.1 (Winged helix family two component heavy metal response transcriptional); AKU11628.1 (Two component response regulator); AKU11629.1 (Two component sensor regulator); AKU13184.1 (Two-component system, OmpR family, response regulator); AKU13185.1 (Histidine kinase-like ATPase); AKU13382.1 (Two-component sensor kinase); AKU13383.1 (Two-component response regulator); AKU13384.1 (Hypothetical protein); AKU13386.1 (Two-component transcriptional regulator); AKU13387.1 (Two-component system histidine kinase); AKU13424.1 (Two-component system regulatory protein); AKU13425.1 (Two-component system sensor protein); AKU13854.1 (Two-component system, OmpR family, heavy metal sensor histidine kinase); AKU13855.1 (Two-component heavy metal response transcriptional regulator, winged h); AKU14602.1 (Two-component system, OmpR family, sensor histidine kinase); AKU14603.1 (Two-component system, OmpR family, response regulator)
